A KEGG organism pathway
Organism: Cellulomonas xiejunii (Prokaryotes > Bacteria > Actinomycetota > Cellulomonas)
Derived from the reference map by orthology, which does not show that the pathway is active here.

Genes
NP048_05475: undecaprenyl/decaprenyl-phosphate alpha-N-acetylglucosaminyl 1-phosphate transferase [K02851; EC 2.7.8.33, 2.7.8.35]

Name of this pathway: O-Antigen repeat unit biosynthesis - Cellulomonas xiejunii
KEGG pathway cxie00542
Class: Metabolism > Glycan biosynthesis and metabolism
